# One carbon pool by folate - Erysipelothrix rhusiopathiae Fujisawa
KEGG pathway erh00670
Organism: Erysipelothrix rhusiopathiae Fujisawa (Prokaryotes > Bacteria > other Bacillota > Erysipelothrix)
Genes are placed on KEGG's reference pathway by orthology. The organism may not use every step.
Class: Metabolism > Metabolism of cofactors and vitamins

C1-unit interconversion, prokaryotes (module M00140, complete in this genome):
1. Tetrahydrofolate <=> 5,10-Methylenetetrahydrofolate. 5,10-Methylenetetrahydrofolate + Glycine + H2O <=> Tetrahydrofolate + L-Serine (R00945, EC 2.1.2.1). Catalysed by glycine hydroxymethyltransferase: glyA (ERH_1608).
2. 5,10-Methylenetetrahydrofolate <=> 5,10-Methenyltetrahydrofolate. 5,10-Methylenetetrahydrofolate + NADP+ <=> 5,10-Methenyltetrahydrofolate + NADPH (R01220, EC 1.5.1.5). Catalysed by methylenetetrahydrofolate dehydrogenase (NADP+) / methenyltetrahydrofolate cyclohydrolase: folD (ERH_1647).
3. 5,10-Methenyltetrahydrofolate <=> 10-Formyltetrahydrofolate. 5,10-Methenyltetrahydrofolate + H2O <=> 10-Formyltetrahydrofolate + H+ (R01655, EC 3.5.4.9). Catalysed by methylenetetrahydrofolate dehydrogenase (NADP+) / methenyltetrahydrofolate cyclohydrolase: folD.
4. 10-Formyltetrahydrofolate <=> Tetrahydrofolate. Tetrahydrofolate + Formate + ATP <=> ADP + Orthophosphate + 10-Formyltetrahydrofolate (R00943, EC 6.3.4.3). Catalysed by formate--tetrahydrofolate ligase: fhs (ERH_0361).

Further reactions:
- L-Methionine => S-Adenosyl-L-methionine. Orthophosphate + Diphosphate + S-Adenosyl-L-methionine <=> ATP + L-Methionine + H2O (R00177, EC 2.5.1.6). Catalysed by S-adenosylmethionine synthetase: metK (ERH_0551).
- 5,10-Methylenetetrahydrofolate <=> Dihydrofolate. dUMP + 5,10-Methylenetetrahydrofolate <=> Dihydrofolate + dTMP (R02101, EC 2.1.1.45). Catalysed by thymidylate synthase: thyA (ERH_0997).
- Dihydrofolate <=> Tetrahydrofolate. Tetrahydrofolate + NAD+ <=> Dihydrofolate + NADH + H+ (R00936, EC 1.5.1.3). Catalysed by dihydrofolate reductase: folA (ERH_0996).
- Dihydrofolate <=> Tetrahydrofolate. Tetrahydrofolate + NADP+ <=> Dihydrofolate + NADPH + H+ (R00939, EC 1.5.1.3). Catalysed by dihydrofolate reductase: folA.
- Folinic acid => 5,10-Methenyltetrahydrofolate. ATP + Folinic acid + H+ <=> ADP + Orthophosphate + 5,10-Methenyltetrahydrofolate (R02301, EC 6.3.3.2). Catalysed by 5-formyltetrahydrofolate cyclo-ligase: ERH_0501.
- Folate => Tetrahydrofolate. Tetrahydrofolate + 2 NAD+ <=> Folate + 2 NADH + 2 H+ (R00937, EC 1.5.1.3). Catalysed by dihydrofolate reductase: folA.
- Folate => Tetrahydrofolate. Tetrahydrofolate + 2 NADP+ <=> Folate + 2 NADPH + 2 H+ (R00940, EC 1.5.1.3). Catalysed by dihydrofolate reductase: folA.
- Folate <=> Dihydrofolate. Dihydrofolate + NAD+ <=> Folate + NADH + H+ (R02235, EC 1.5.1.3). Catalysed by dihydrofolate reductase: folA.
- Folate <=> Dihydrofolate. Dihydrofolate + NADP+ <=> Folate + NADPH + H+ (R02236, EC 1.5.1.3). Catalysed by dihydrofolate reductase: folA.

Other genes on the map:
- pdhD.1 (ERH_0441): pyruvate dehydrogenase complex, E3 component, dihydrolipoamide dehydrogenase [K00382; EC 1.8.1.4]
- pdhD.2 (ERH_1407): pyruvate dehydrogenase complex, E3 component, dihydrolipoamide dehydrogenase [K00382; EC 1.8.1.4]

Modules complete in this genome:
- C1-unit interconversion, prokaryotes (M00140)
